A KEGG organism pathway
Organism: Sorghum bicolor (sorghum) (Eukaryotes > Plants > Monocots > Grass family)
Projected from a reference pathway through KEGG orthologs, so not all of it need apply to this organism.

Reactions
trans,trans-Farnesyl diphosphate => Presqualene diphosphate. 2 trans,trans-Farnesyl diphosphate <=> Diphosphate + Presqualene diphosphate (R00702, EC 2.5.1.21). Catalysed by farnesyl-diphosphate farnesyltransferase: 8061131.
Presqualene diphosphate => Squalene. Presqualene diphosphate + NADPH + H+ <=> Diphosphate + Squalene + NADP+ (R02872, EC 2.5.1.21). Catalysed by farnesyl-diphosphate farnesyltransferase: 8061131.
Squalene => (S)-2,3-Epoxysqualene. Squalene + Oxygen + [Reduced NADPH---hemoprotein reductase] <=> (S)-2,3-Epoxysqualene + [Oxidized NADPH---hemoprotein reductase] + H2O (R02874, EC 1.14.14.17). Catalysed by squalene monooxygenase: 8056854.
(S)-2,3-Epoxysqualene <=> Parkeol (R09907, EC 5.4.99.47). Catalysed by parkeol synthase: 8060013.
(S)-2,3-Epoxysqualene <=> Achilleol B (R09908, EC 5.4.99.48). Catalysed by achilleol B synthase: 110434442, 110436943, 8062668, 8063842, 8064550, 8067848, 8069958, 8072983, 8073228.
trans,trans-Farnesyl diphosphate => beta-Farnesene. trans,trans-Farnesyl diphosphate <=> beta-Farnesene + Diphosphate (R08695, EC 4.2.3.47). Catalysed by beta-farnesene/exo-alpha-bergamotene synthase: 8080876; acyclic sesquiterpene synthase: 8072328.
trans,trans-Farnesyl diphosphate => (2E,6E)-Farnesol. trans,trans-Farnesyl diphosphate + H2O <=> (2E,6E)-Farnesol + Diphosphate (R08697, EC 3.1.7.6). Catalysed by acyclic sesquiterpene synthase: 8072328.
(2E,6E)-Farnesol => 2-trans,6-trans-Farnesal. (2E,6E)-Farnesol + NAD+ <=> 2-trans,6-trans-Farnesal + NADH + H+ (R10412, EC 1.1.1.354). Catalysed by NAD+-dependent farnesol dehydrogenase: 8057655, 8082002.
trans,trans-Farnesyl diphosphate => (3R,6E)-Nerolidol. trans,trans-Farnesyl diphosphate + H2O <=> (3R,6E)-Nerolidol + Diphosphate (R09618, EC 4.2.3.49). Catalysed by acyclic sesquiterpene synthase: 8072328.

The pathway described above: Sesquiterpenoid and triterpenoid biosynthesis - Sorghum bicolor (sorghum)
KEGG pathway sbi00909
Class: Metabolism > Metabolism of terpenoids and polyketides
